A KEGG organism pathway
Organism: Oceaniferula spumae (Prokaryotes > Bacteria > Verrucomicrobiota > Oceaniferula)
Derived from the reference map by orthology, which does not show that the pathway is active here.

[Reaction sequence 1 (genes listed for only part of it)]
Step 1: Acetyl-CoA => Pyruvate. Reaction R01196 or R10866. No gene is listed for this step.
Step 2: Pyruvate => Phosphoenolpyruvate. ATP + Pyruvate + Orthophosphate <=> AMP + Phosphoenolpyruvate + Diphosphate (R00206, EC 2.7.9.1). Catalysed by pyruvate, orthophosphate dikinase: ppd (NT6N_13800).
Step 3: Phosphoenolpyruvate => Oxaloacetate. Orthophosphate + Oxaloacetate <=> H2O + Phosphoenolpyruvate + CO2 (R00345, EC 4.1.1.31). Catalysed by phosphoenolpyruvate carboxylase: NT6N_17400.
Step 4: Oxaloacetate => (S)-Malate. (S)-Malate + NAD+ <=> Oxaloacetate + NADH + H+ (R00342, EC 1.1.1.37). Catalysed by malate dehydrogenase: mdh (NT6N_40350).
Step 5: (S)-Malate <=> Fumarate. (S)-Malate <=> Fumarate + H2O (R01082, EC 4.2.1.2). Catalysed by fumarate hydratase, class I: fumA (NT6N_08540); fumarate hydratase, class II: fumC (NT6N_13060).
Step 6: Fumarate <=> Succinate. Quinone + Succinate <=> Hydroquinone + Fumarate (R02164, EC 1.3.5.1). Catalysed by succinate dehydrogenase flavoprotein subunit: sdhA (NT6N_01310); succinate dehydrogenase iron-sulfur subunit: NT6N_01300; succinate dehydrogenase cytochrome b subunit: NT6N_01320.
Step 7: Succinate => Succinyl-CoA. ATP + Succinate + CoA <=> ADP + Orthophosphate + Succinyl-CoA (R00405, EC 6.2.1.5). Catalysed by succinyl-CoA synthetase alpha subunit: sucD (NT6N_38260); succinyl-CoA synthetase beta subunit: sucC (NT6N_38250).
Step 8: Succinyl-CoA => 2-Oxoglutarate. Reaction R01197. No gene is listed for this step.
Step 9: 2-Oxoglutarate => Isocitrate. Isocitrate + NADP+ <=> 2-Oxoglutarate + CO2 + NADPH + H+ (R00267, EC 1.1.1.42). Catalysed by isocitrate dehydrogenase: NT6N_31540.
Step 10: Isocitrate => cis-Aconitate. Isocitrate <=> cis-Aconitate + H2O (R01900, EC 4.2.1.3). Catalysed by aconitate hydratase 2 / 2-methylisocitrate dehydratase: acnB (NT6N_05810); aconitate hydratase A / 2-methylisocitrate dehydratase: acnA (NT6N_05820).
Step 11: cis-Aconitate => Citrate. Citrate <=> cis-Aconitate + H2O (R01325, EC 4.2.1.3). Catalysed by aconitate hydratase 2 / 2-methylisocitrate dehydratase: acnB; aconitate hydratase A / 2-methylisocitrate dehydratase: acnA.
Step 12: Citrate => (3S)-Citryl-CoA. Reaction R01322. No gene is listed for this step.
Step 13: (3S)-Citryl-CoA => Oxaloacetate + Acetyl-CoA. Reaction R00354. No gene is listed for this step.

[Further reactions]
- Acetyl-CoA => Malonyl-CoA. ATP + Acetyl-CoA + HCO3- <=> ADP + Orthophosphate + Malonyl-CoA (R00742, EC 6.4.1.2). Catalysed by acetyl-CoA carboxylase, biotin carboxylase subunit: accC (NT6N_23190); acetyl-CoA carboxylase carboxyl transferase subunit alpha: accA (NT6N_38690); acetyl-CoA carboxylase carboxyl transferase subunit beta: accD (NT6N_09720); acetyl-CoA carboxylase biotin carboxyl carrier protein: NT6N_23180.
- Acetoacetyl-CoA => Acetyl-CoA. 2 Acetyl-CoA <=> CoA + Acetoacetyl-CoA (R00238, EC 2.3.1.9). Catalysed by acetyl-CoA C-acetyltransferase: NT6N_06820.
- Formate + Tetrahydrofolate => 10-Formyltetrahydrofolate. Tetrahydrofolate + Formate + ATP <=> ADP + Orthophosphate + 10-Formyltetrahydrofolate (R00943, EC 6.3.4.3). Catalysed by formate--tetrahydrofolate ligase: fhs (NT6N_31890).
- 10-Formyltetrahydrofolate => 5,10-Methenyltetrahydrofolate. 5,10-Methenyltetrahydrofolate + H2O <=> 10-Formyltetrahydrofolate + H+ (R01655, EC 3.5.4.9). Catalysed by methylenetetrahydrofolate dehydrogenase (NADP+) / methenyltetrahydrofolate cyclohydrolase: folD (NT6N_35670).
- 5,10-Methenyltetrahydrofolate => 5,10-Methylenetetrahydrofolate. 5,10-Methylenetetrahydrofolate + NADP+ <=> 5,10-Methenyltetrahydrofolate + NADPH (R01220, EC 1.5.1.5). Catalysed by methylenetetrahydrofolate dehydrogenase (NADP+) / methenyltetrahydrofolate cyclohydrolase: folD.
- 5,10-Methylenetetrahydrofolate => 5-Methyltetrahydrofolate. 5-Methyltetrahydrofolate + NAD+ <=> 5,10-Methylenetetrahydrofolate + NADH + H+ (R07168, EC 1.5.1.54). Catalysed by methylenetetrahydrofolate reductase (NADH): metF (NT6N_05760).
- Acetyl-CoA <=> Acetyl phosphate. Acetyl-CoA + Orthophosphate <=> CoA + Acetyl phosphate (R00230, EC 2.3.1.8). Catalysed by phosphate acetyltransferase: eutD (NT6N_08730).
- Acetate => Acetyl-CoA. ATP + Acetate + CoA <=> AMP + Diphosphate + Acetyl-CoA (R00235, EC 6.2.1.1). Catalysed by acetyl-CoA synthetase: acsA (NT6N_27190).

This pathway is Carbon fixation pathways in prokaryotes - Oceaniferula spumae.
KEGG pathway osu00720
Class: Metabolism > Energy metabolism
